Organism: candidate division MSBL1 archaeon SCGC-AAA382F02. Proteins placed by automatic annotation (unreviewed entries).

Sub-pathway: O-acetyl-L-homoserine from L-homoserine
Step 1 of 1: homoserine O-acetyltransferase (EC 2.3.1.31). Genes: metXA (AKJ53_01420, A0A133VHZ5)
  L-homoserine + acetyl-CoA = O-acetyl-L-homoserine + CoA [RHEA:13701]

Pathway: L-methionine biosynthesis via de novo pathway (amino-acid biosynthesis) in candidate division MSBL1 archaeon SCGC-AAA382F02.
